One subsystem of EMBL GEMs Bacillus tuaregi Marseille P2489, a genome-scale metabolic model of Bacillus tuaregi Marseille P2489: 9 reactions and 13 genes.
The model file names no subsystems; reactions are grouped by the subsystem or pathway that their identifiers have in BiGG, VMH, KEGG or MetaCyc, so a group may be only a fragment of its pathway.

1. Alanine racemase, EC 5.1.1.1
   L-Alanine <=> D-Alanine  (cytosol)
   Genes: WP_084786889.1

2. D-Amino acid dehydrogenase, EC 1.4.99.1
   D-Alanine + FAD + H2O => FADH2 + Ammonium + Pyruvate  (cytosol)
   Genes: WP_071396219.1

3. L-alanine transaminase, EC 2.6.1.2
   2-Oxoglutarate + L-Alanine <=> L-Glutamate + Pyruvate  (cytosol)
   Genes: WP_071393707.1

4. Aspartate transaminase, EC 2.6.1.1
   2-Oxoglutarate + L-Aspartate <=> L-Glutamate + Oxaloacetate  (cytosol)
   Genes: WP_071395562.1 or WP_071396206.1

5. L-asparaginase, EC 3.5.1.38
   L-Asparagine + H2O => L-Aspartate + Ammonium  (cytosol)
   Genes: WP_071395615.1

6. Asparagine synthase (glutamine-hydrolysing), EC 6.3.5.4
   L-Aspartate + ATP + L-Glutamine + H2O => AMP + L-Asparagine + L-Glutamate + H+ + Diphosphate  (cytosol)
   Genes: WP_071393779.1 or WP_071393867.1

7. Asparagine synthetase, EC 6.3.1.1
   L-Aspartate + ATP + Ammonium => AMP + L-Asparagine + H+ + Diphosphate  (cytosol)
   Genes: WP_071394119.1

8. L-aspartate oxidase, EC 1.4.3.2
   L-Aspartate + H2O + O2 => Hydrogen peroxide + Ammonium + Oxaloacetate  (cytosol)
   Genes: WP_071392987.1 or WP_071395896.1

9. L-aspartase, EC 4.3.1.1
   L-Aspartate => Fumarate + Ammonium  (cytosol)
   Genes: WP_071394565.1 or WP_071396241.1

Subsystem: Alanine and Aspartate Metabolism